Carbohydrate-active enzymes of one genome, by CAZy family (locus or protein name [GenBank protein]).
Glycoside Hydrolases (GH) in 56 proteins; GlycosylTransferases (GT) in 59 proteins; Carbohydrate Esterases (CE) in 10 proteins; Carbohydrate-Binding Modules (CBM) in 6 proteins

GH1 (1): MTX25_12780 [WGR88868.1]
GH3 (2): MTX25_19590 (NagZ) [WGR90126.1]; MTX25_05555 [WGR87642.1]
GH5 (3): MTX25_32730 [WGR85423.1]; MTX25_27735 [WGR84500.1]; MTX25_24560 [WGR83896.1]
GH10 (1): MTX25_11575 [WGR88643.1]
GH13 (5): MTX25_31710 (TreS) [WGR85232.1]; MTX25_06950 [WGR87899.1]; MTX25_31730 (TreY) [WGR85236.1]; MTX25_31705 [WGR85231.1]; MTX25_39040 [WGR86536.1]
GH15 (2): MTX25_35075 [WGR85798.1]; MTX25_31695 [WGR85229.1]
GH16 (2): MTX25_12145 [WGR88751.1]; MTX25_12215 [WGR88763.1]
GH17 (1): MTX25_20185 [WGR83090.1]
GH17+GT2 (1): MTX25_20175 [WGR83089.1]
GH19 (1): MTX25_39555 [WGR90606.1]
GH23 (7): MTX25_13505 [WGR88995.1]; MTX25_19470 [WGR90106.1]; MTX25_31235 [WGR85142.1]; MTX25_33520 [WGR85562.1]; MTX25_16245 [WGR89514.1]; MTX25_17920 [WGR89818.1]; MTX25_17635 [WGR89767.1]
GH28 (2): MTX25_09635 [WGR88307.1]; MTX25_32995 (fragment) [WGR90450.1]
GH51 (1): MTX25_10505 [WGR90245.1]
GH74 (1): MTX25_35200 [WGR85816.1]
GH77 (1): MTX25_31700 (MalQ) [WGR85230.1]
GH79 (1): MTX25_31980 [WGR85282.1]
GH88 (1): MTX25_08340 [WGR88126.1]
GH102 (1): MTX25_00910 [WGR86802.1]
GH103 (7): MTX25_23720 [WGR83740.1]; MTX25_12540 [WGR88824.1]; MTX25_06765 [WGR87872.1]; MTX25_19720 [WGR90152.1]; MTX25_21315 [WGR83295.1]; MTX25_36490 [WGR86056.1]; MTX25_31370 [WGR85168.1]
GH104 (1): MTX25_39870 [WGR90602.1]
GH127 (1): MTX25_07195 [WGR87934.1]
GH166 (1): MTX25_25025 [WGR83984.1]
GH172 (1): MTX25_23740 [WGR83744.1]
GH176 (1): MTX25_27655 [WGR84485.1]
GH191 (1): MTX25_11620 [WGR88652.1]
GH191+GH191 (1): MTX25_11625 [WGR88653.1]
GHnc (5): MTX25_32300 [WGR85340.1]; MTX25_14075 [WGR89101.1]; MTX25_08850 (fragment) [WGR90574.1]; MTX25_20515 [WGR83151.1]; MTX25_34475 [WGR85710.1]
GT2 (13): MTX25_20945 [WGR83229.1]; MTX25_12190 [WGR88758.1]; MTX25_15700 [WGR89415.1]; MTX25_09825 (NodC) [WGR88337.1]; MTX25_14095 [WGR89105.1]; MTX25_12200 [WGR88760.1]; MTX25_05705 [WGR87671.1]; MTX25_30060 [WGR84921.1]; MTX25_05905 [WGR87710.1]; MTX25_39195 [WGR86565.1]; MTX25_12130 [WGR88748.1]; MTX25_05710 [WGR90186.1]; MTX25_24755 (fragment) [WGR83932.1]
GT4 (17): MTX25_35240 (fragment) [WGR85823.1]; MTX25_32740 [WGR85425.1]; MTX25_27665 [WGR84487.1]; MTX25_29965 [WGR84908.1]; MTX25_35270 [WGR85829.1]; MTX25_21690 [WGR83366.1]; MTX25_25010 (PelF) [WGR83981.1]; MTX25_31160 [WGR85128.1]; MTX25_14205 [WGR89127.1]; MTX25_12195 [WGR88759.1]; MTX25_14535 [WGR89191.1]; MTX25_14645 [WGR89212.1]; MTX25_35285 [WGR85832.1]; MTX25_35215 (fragment) [WGR85819.1]; MTX25_21680 [WGR83364.1]; MTX25_29975 [WGR84910.1]; MTX25_18400 [WGR89908.1]
GT4+GT26 (1): MTX25_24565 [WGR83897.1]
GT5 (2): MTX25_30295 (GlgA) [WGR84964.1]; MTX25_27535 (GlgA) [WGR84461.1]
GT9 (1): MTX25_14540 (WaaF) [WGR89192.1]
GT19 (1): MTX25_19120 (LpxB) [WGR90040.1]
GT20 (4): MTX25_11195 (fragment) [WGR88572.1]; MTX25_07960 [WGR88062.1]; MTX25_09490 [WGR88284.1]; MTX25_02440 [WGR87087.1]
GT23 (1): MTX25_09850 [WGR90239.1]
GT25 (1): MTX25_12185 [WGR88757.1]
GT26 (1): MTX25_05690 [WGR87668.1]
GT28 (1): MTX25_31015 (MurG) [WGR85101.1]
GT30 (1): MTX25_05960 [WGR87721.1]
GT32 (1): MTX25_01645 [WGR86941.1]
GT35 (1): MTX25_03330 [WGR90554.1]
GT39 (1): MTX25_12385 [WGR88794.1]
GT51 (5): MTX25_39000 [WGR86528.1]; MTX25_26165 [WGR84202.1]; MTX25_21720 [WGR83372.1]; MTX25_02590 (MtgA) [WGR87111.1]; MTX25_20960 (PbpC) [WGR83232.1]
GT119 (1): MTX25_31020 (FtsW) [WGR85102.1]
GTnc (4): MTX25_28845 [WGR84710.1]; MTX25_14145 [WGR89115.1]; MTX25_14225 [WGR89130.1]; MTX25_12150 [WGR88752.1]
CE4 (6): MTX25_09820 (NodB) [WGR88336.1]; MTX25_17460 [WGR89735.1]; MTX25_22425 [WGR83499.1]; MTX25_17465 [WGR90308.1]; MTX25_01320 [WGR86879.1]; MTX25_12850 (PuuE) [WGR88881.1]
CE8 (1): MTX25_09640 [WGR88308.1]
CE9 (1): MTX25_11660 (NagA) [WGR88658.1]
CE11 (1): MTX25_30980 (LpxC) [WGR85094.1]
CE21 (1): MTX25_25040 (fragment) [WGR83987.1]
CBM13 (1): MTX25_11015 [WGR88544.1]
CBM48+GH13 (3): MTX25_31720 (GlgX) [WGR85234.1]; MTX25_31725 (TreZ) [WGR85235.1]; MTX25_31715 (GlgB) [WGR85233.1]
CBM50 (1): MTX25_02295 [WGR87058.1]
CBM50+CBM50 (1): MTX25_19645 [WGR90137.1]

Name of this entry: Bradyrhizobium sp. ISRA432.